N(7)-methylguanine-tRNA biosynthesis in Chryseobacterium populi

Class: tRNA modification. Proteins placed by automatic annotation (unreviewed entries).

Member: tRNA (guanine(46)-N(7))-methyltransferase (EC 2.1.1.33). Genes: trmB (PMI13_02061, J2JW62)
  guanosine(46) in tRNA + S-adenosyl-L-methionine = N(7)-methylguanosine(46) in tRNA + S-adenosyl-L-homocysteine [RHEA:42708]
